MapMan bin: Vesicle trafficking > endocytic trafficking > Retromer-mediated protein recycling > Retromer complex > component VPS26
Species: Prasinoderma coloniale
Database: MapMan bin assignment (PLAZA 5.0)
Identifier: 22.4.2.1.3
Parent bin: Vesicle trafficking > endocytic trafficking > Retromer-mediated protein recycling > Retromer complex

Genes assigned to this bin (1):
- PRCOL_00002856
